Organism: Mesonia algae. Proteins placed by automatic annotation (unreviewed entries).

Sub-pathway: L-valine from pyruvate
Step 4 of 4: branched-chain-amino-acid transaminase (EC 2.6.1.42). Genes: LX95_02712 (A0A2W7HV84)
  L-valine + 2-oxoglutarate = 3-methyl-2-oxobutanoate + L-glutamate [RHEA:24813]
  L-isoleucine + 2-oxoglutarate = (S)-3-methyl-2-oxopentanoate + L-glutamate [RHEA:24801]
  L-leucine + 2-oxoglutarate = 4-methyl-2-oxopentanoate + L-glutamate [RHEA:18321]

Pathway: L-valine biosynthesis (amino-acid biosynthesis) in Mesonia algae.
